EMBL GEMs Flavihumibacter petaseus NBRC 106054: genome-scale metabolic model of Flavihumibacter petaseus NBRC 106054
Built automatically with CarveMe from the RefSeq genome (Machado et al. 2018, PMID 30192979).

The model has 1647 reactions, 1212 metabolites and 742 genes. Metabolites by compartment: cytosol 854, periplasm 198, extracellular space 160.
The model file names no subsystems; reactions are grouped by the subsystem or pathway that their identifiers have in BiGG, VMH, KEGG or MetaCyc, so a group may be only a fragment of its pathway.

Subsystems (reactions, genes):
- Exchange and demand reactions: 159, 0
- Glycerophospholipid metabolism: 117, 15
- Transport, Inner Membrane: 107, 33
- Cofactor and Prosthetic Group Biosynthesis: 105, 92
- Cell Envelope Biosynthesis: 103, 45
- Alternate Carbon Metabolism: 94, 85
- Nucleotide Salvage Pathway: 86, 46
- Transport, Outer Membrane Porin: 74, 5
- Lipopolysaccharide Biosynthesis / Recycling: 69, 30
- Transport: 57, 28
- Membrane Lipid Metabolism: 45, 18
- Transport, extracellular: 40, 23
- Inorganic Ion Transport and Metabolism: 34, 16
- Arginine and proline metabolism: 24, 19
- Murein Recycling: 23, 14
- Purine and Pyrimidine Biosynthesis: 23, 22
- Glycolysis / Gluconeogenesis: 22, 26
- Oxidative Phosphorylation: 20, 36
- Methionine Metabolism: 19, 15
- Valine, leucine, and isoleucine metabolism: 18, 16
- Tyrosine, Tryptophan, and Phenylalanine Metabolism: 18, 25
- Transport, Outer Membrane: 17, 7
- Reactions with no subsystem: 17, 14
- Lysine metabolism: 16, 9
- Histidine metabolism: 15, 17
- Cysteine Metabolism: 14, 15
- Threonine and Lysine Metabolism: 13, 17
- Folate Metabolism: 12, 10
- Amino acids and related molecules: 12, 8
- Murein Biosynthesis: 12, 7
- Pentose phosphate pathway: 11, 13
- PHAs Metabolism: 10, 1
- Citric Acid Cycle: 10, 12
- Nitrogen metabolism: 10, 9
- Alanine and Aspartate Metabolism: 10, 16
- Glycine and Serine Metabolism: 9, 13
- Carbohydrates and related molecules: 7, 3
- NAD Metabolism: 7, 6
- 4 hydroxyphenylacetate catabolism: 6, 2
- Tyrosine metabolism: 6, 4
- Lipids: 6, 4
- Vitamins and Cofactor Biosynthesis: 6, 7
- Xylan Metabolism: 6, 2
- Pyruvate metabolism: 5, 4
- Aromatic Compound degradation: 5, 2
- Fatty acid activation: 5, 3
- Central Metabolism: 5, 11
- Glutamate metabolism: 5, 7
- Anaplerotic Reactions: 5, 7
- Nucleotides and nucleic acids: 4, 5
- Methylglyoxal Metabolism: 4, 5
- Valine, leucine and isoleucine degradation: 4, 3
- Glycine, serine, alanine, and threonine metabolism: 4, 3
- Fatty Acid Degradation: 3, 4
- Riboflavin metabolism: 3, 3
- Butanoate metabolism: 3, 4
- TCA cycle: 3, 2
- Amino Acid Metabolism: 3, 3
- Starch and sucrose metabolism: 3, 3
- Folate biosynthesis: 3, 3
- Glyoxylate and dicarboxylate metabolism: 3, 3
- Mannan Metabolism: 3, 1
- Galactose metabolism: 2, 1
- Nucleotide Metabolism: 2, 2
- Nucleotides: 2, 3
- Redox Metabolism: 2, 2
- Sulfur metabolism: 2, 1
- Alternate Carbon and Nitrogen source, Amines and Polyamines Metabolism: 2, 2
- Membrane bioenergetics: 2, 1
- Purine metabolism: 2, 2
- Other Amino Acid Metabolism: 2, 2
- Terpenoid backbone biosynthesis: 2, 1
- Polyprenyl Metabolism: 2, 1
- Energy Metabolism: 2, 1
- Respiratory chain: 2, 3
- Glycolysis: 2, 2
- Glucan Metabolism: 2, 2
- Glyoxylate Metabolism: 2, 1
- Glutathione metabolism: 2, 1
- Laminarine Metabolism: 2, 2
- Fructose and mannose metabolism: 2, 2
- Biomass and maintenance functions: 2, 3
- Gluconeogenesis: 2, 2
- Respiration: 2, 2
- Pentose and glucuronate interconversions: 2, 2
- Glycogen and sucrose metabolism: 2, 2
- Benzoate degradation: 1, 1
- Urea cycle and metabolism of amino groups: 1, 0
- Aminosugars metabolism: 1, 0
- IMP Biosynthesis: 1, 2
- Stickland Reaction: 1, 1
- Glycerolipid metabolism: 1, 1
- Starch metabolism: 1, 1
- Phenylalanine, tyrosine and tryptophan biosynthesis: 1, 2
- Alanine, aspartate and glutamate metabolism: 1, 1
- Glycine, serine and threonine metabolism: 1, 1
- Other function: 1, 1
- Transport, ABC system: 1, 0
- Pyrimidine metabolism: 1, 1
- Lysine biosynthesis: 1, 1
- UTP/CTP de novo Synthesis: 1, 1
- Phenylacetyl-CoA pathway: 1, 3
- Iron uptake and metabolism: 1, 0
- Photosynthesis: 1, 0
- Membrane Metabolism: 1, 0
- Glycogen Metabolism: 1, 1
- Citrate cycle (TCA cycle): 1, 1
- Nicotinate and nicotinamide metabolism: 1, 1
- Other: 1, 0
- Nitrite metabolism: 1, 1
- Arabinogalactan biosynthesis: 1, 1
- Aromatic Acid Breakdown: 1, 1
- Phenylalanine metabolism: 1, 5
- Vitamin B6 metabolism: 1, 1
- Pyridoxine Metabolism: 1, 1
- Raffinose Metabolism: 1, 1
- Alternate Carbon source: 1, 1
- Oxidoreduction of electron transfer metabolites: 1, 1
- FUM transport: 1, 1
- Phosphate and sulfur: 1, 2
- Lipopolysaccharide biosynthesis: 1, 1
- Cofactor and Prosthetic Group Metabolism: 1, 5
- Tryptophan metabolism: 1, 2

Biomass reaction Biomass reaction: 0.000215957 10-Formyltetrahydrofolate + 0.497466 L-Alanine + 0.000215957 S-Adenosyl-L-methionine + 0.286451 L-Arginine + 0.233442 L-Asparagine + 0.233442 L-Aspartate + 52.4155 ATP + 0.00504062 Calcium + 0.00504062 Chloride + 0.000557809 Coenzyme A + 9.68419e-05 Co2+ + 0.129292 CTP + 0.000686609 Cu2+ + 0.0886878 L-Cysteine + 0.0253397 DATP + 0.0261638 DCTP + 0.0261638 DGTP + 0.0253397 DTTP + 0.000215957 Flavin adenine dinucleotide oxidized + 0.00650293 Fe2+ + 0.00756142 Fe3+ + 0.254849 L-Glutamine + 0.254849 L-Glutamate + 0.59329 Glycine + 0.208303 GTP + 47.0666 H2O + 0.0917461 L-Histidine + 0.281354 L-Isoleucine + 0.189029 Potassium + 0.436303 L-Leucine + 0.332324 L-Lysine + 0.148832 L-Methionine + 0.00840103 Magnesium + 0.000215957 5,10-Methylenetetrahydrofolate + 0.000669178 Mn2+ + 9.68419e-05 Menaquinol 8 + 0.00177318 Nicotinamide adenine dinucleotide + 0.000432883 Nicotinamide adenine dinucleotide phosphate + 0.179414 L-Phenylalanine + 0.214074 L-Proline + 0.000215957 Pyridoxal 5'-phosphate + 0.000215957 Riboflavin + 0.208977 L-Serine + 0.004201 Sulfate + 0.000215957 5,6,7,8-Tetrahydrofolate + 0.000215957 Thiamine diphosphate + 0.245675 L-Threonine + 0.0550478 L-Tryptophan + 0.133541 L-Tyrosine + 0.0968419 Undecaprenyl-diphospho-N-acetylmuramoyl-(N-acetylglucosamine)-L-ala-D-glu-meso-2,6-diaminopimeloyl-D-ala-D-ala + 0.139553 UTP + 0.409798 L-Valine + 0.000330231 Zinc => 52.2462 ADP + 52.2462 H+ + 52.242 Phosphate + 0.749462 Diphosphate